# Lipid metabolism > lipid trafficking > fatty acid transporter (ABCA)

Organism: Solanum tuberosum
Source: MapMan bin assignment (PLAZA 5.0)

Genes assigned to this bin (2):
- LOC102584048 (ABC transporter A family member 2)
- LOC102588270 (ABC transporter A family member 2-like)

Identifier: 5.8.5
Parent bin: Lipid metabolism > lipid trafficking
